# Teichoic acid biosynthesis - Deinococcus rubellus
KEGG pathway drb00552
Organism: Deinococcus rubellus (Prokaryotes > Bacteria > Deinococcota > Deinococcus)
Derived from the reference map by orthology, which does not show that the pathway is active here.
Class: Metabolism > Glycan biosynthesis and metabolism

Teichoic acids (TAs) are a class of cell surface glycopolymers found in the cell wall of Gram-positive bacteria. They are anionic polymers consisting of glycerol phosphate (GroP) or ribitol phosphate (RboP) repeat units linked by phosphodiester bonds. There are two types of teichoic acids: wall teichoic acid (WTA), which is attached to peptidoglycan by a disaccharide linkage unit, and lipoteichoic acid (LTA), which is attached to the plasma membrane by the Glc-DAG anchor. The repat units of both WTA and LTA may further be modified by glycosyl residues and/or D-alanine esters, generating structural variations.

Reactions:
- di-trans,poly-cis-Undecaprenyl diphosphate => di-trans,poly-cis-Undecaprenyl phosphate. di-trans,poly-cis-Undecaprenyl diphosphate + H2O <=> di-trans,poly-cis-Undecaprenyl phosphate + Orthophosphate (R05627, EC 3.6.1.27). Catalysed by undecaprenyl-diphosphatase: N0D28_07975.
- N-Acetyl-alpha-D-glucosaminyl-diphospho-ditrans,octacis-undecaprenol + UDP-N-acetyl-D-mannosamine => N-Acetyl-beta-D-mannosaminyl-(1->4)-N-acetyl-alpha-D-glucosaminyl-diphospho-ditrans,octacis-undecaprenol. UDP-N-acetyl-D-mannosamine + N-Acetyl-alpha-D-glucosaminyl-diphospho-ditrans,octacis-undecaprenol <=> N-Acetyl-beta-D-mannosaminyl-(1->4)-N-acetyl-alpha-D-glucosaminyl-diphospho-ditrans,octacis-undecaprenol + UDP (R06129, EC 2.4.1.187). Catalysed by N-acetylglucosaminyldiphosphoundecaprenol N-acetyl-beta-D-mannosaminyltransferase: N0D28_09160.
- UDP-D-glucose + 1,2-Diacyl-sn-glycerol => beta-Glc-DAG. UDP-D-glucose + 1,2-Diacyl-sn-glycerol <=> UDP + beta-Glc-DAG (R12898, EC 2.4.1.315). Catalysed by processive 1,2-diacylglycerol beta-glucosyltransferase: N0D28_00215.
- UDP-D-glucose + beta-Glc-DAG => Glc2-DAG. UDP-D-glucose + beta-Glc-DAG <=> UDP + Glc2-DAG (R12899, EC 2.4.1.315). Catalysed by processive 1,2-diacylglycerol beta-glucosyltransferase: N0D28_00215.

Other genes on the map:
- N0D28_15460: LCP family protein [K01005; EC 2.7.8.-]
